Motor proteins - Emys orbicularis (European pond turtle)
KEGG pathway eob04814
Organism: Emys orbicularis (European pond turtle) (Eukaryotes > Animals > Reptiles > Testudines)
The steps and any description are KEGG's general ones. This genome's genes are matched to them by orthology.
Only part of this genome's gene assignments is listed here.
Class: Cellular Processes > Cell motility

Genes
- ACTBL2 (135880162): actin beta/gamma 1 [K05692]
- ACTB (135884320): actin beta/gamma 1 [K05692]
- 135884450: actin beta/gamma 1 [K05692]
- 135884494: actin beta/gamma 1 [K05692]
- ACTG1 (135887720): actin beta/gamma 1 [K05692]
- ACTL8 (135893450): actin beta/gamma 1 [K05692]
- MYL1 (135885325): myosin light chain 1 [K05738]
- 135876981: tubulin alpha-8 chain [K07374]
- 135879436: tubulin alpha-3 chain-like [K07374]
- 135885627: tubulin alpha-1D chain-like isoform X1 [K07374]
- TUBB6 (135873409): tubulin beta [K07375]
- 135873646: tubulin beta [K07375]
- 135873934: tubulin beta [K07375]
- TUBB1 (135886584): tubulin beta [K07375]
- TUBB (135888039): tubulin beta [K07375]
- TUBB3 (135888962): tubulin beta [K07375]
- TUBB4B (135891256): tubulin beta [K07375]
- TUBB4A (135892021): tubulin beta [K07375]
- MYO3A (135874026): myosin III [K08834; EC 2.7.11.1]
- MYO3B (135885788): myosin III [K08834; EC 2.7.11.1]
- TPM3 (135892162): tropomyosin 3 [K09290]
- MYL2 (135890335): myosin regulatory light chain 2 [K10351]
- MYH11 (135884340): myosin heavy chain 9/10/11/14 [K10352]
- MYH9 (135887292): myosin heavy chain 9/10/11/14 [K10352]
- MYH10 (135887807): myosin heavy chain 9/10/11/14 [K10352]
- ACTA1 (135876350): actin, alpha skeletal muscle [K10354]
- MYO5B (135880607): myosin V [K10357]
- MYO5A (135884824): myosin V [K10357]
- MYO5C (135884874): myosin V [K10357]
- MYO6 (135875819): myosin VI [K10358]
- MYO7A (135880818): myosin VIIa [K10359]
- MYO15A (135884546): myosin XV [K10361]
- MYO18B (135890227): myosin XVIII [K10362]
- MYO18A (135890727): myosin XVIII [K10362]
- CAPZA2 (135874277): F-actin-capping protein subunit alpha [K10364]
- CAPZA1 (135878021): F-actin-capping protein subunit alpha [K10364]
- CAPZB (135893371): F-actin-capping protein subunit beta [K10365]
- TNNI1 (135878248): troponin I, slow skeletal muscle [K10371]
- TNNT1 (135892938): troponin T, slow skeletal muscle [K10372]
- TPM4 (135894346): tropomyosin 4 [K10375]
- TUBG1 (135894446): tubulin gamma [K10389]
- TUBD1 (135890866): tubulin delta [K10390]
- TUBE1 (135876068): tubulin epsilon [K10391]
- KIF1A (135883501): kinesin family member 1 [K10392]
- KIF1B (135893502): kinesin family member 1 [K10392]
- KIF3A (135882253): kinesin family member 3A [K10394]
- KIF4A (135883556): kinesin family member 4 [K10395]
- KIF5B (135873416): kinesin family member 5 (plus-end-directed kinesin ATPase) [K10396; EC 5.6.1.3]
- KIF5C (135885511): kinesin family member 5 (plus-end-directed kinesin ATPase) [K10396; EC 5.6.1.3]
- KIF5A (135891646): kinesin family member 5 (plus-end-directed kinesin ATPase) [K10396; EC 5.6.1.3]
- KIF15 (135874300): kinesin family member 15 [K10400]
- KIF18A (135878302): kinesin family member 18A [K10401]
- KIF26B (135876381): kinesin family member 26 [K10404]
- KIF26A (135878146): kinesin family member 26 [K10404]
- KIFC3 (135888672): kinesin family member C2/C3 [K10406]
- KLC4 (135876667): kinesin light chain [K10407]
- KLC1 (135878281): kinesin light chain [K10407]
- KLC2 (135881823): kinesin light chain [K10407]
- 135873590: dynein axonemal heavy chain [K10408]
- DNAH5 (135873740): dynein axonemal heavy chain [K10408]
- DNAH11 (135873810): dynein axonemal heavy chain [K10408]
- DNAH8 (135876279): dynein axonemal heavy chain [K10408]
- DNAH6 (135879902): dynein axonemal heavy chain [K10408]
- DNAH1 (135881663): dynein axonemal heavy chain [K10408]
- DNAH12 (135881944): dynein axonemal heavy chain [K10408]
- DNAH3 (135884565): dynein axonemal heavy chain [K10408]
- DNAH7 (135885724): dynein axonemal heavy chain [K10408]
- DNAH9 (135887594): dynein axonemal heavy chain [K10408]
- DNAH17 (135887618): dynein axonemal heavy chain [K10408]
- DNAH2 (135889504): dynein axonemal heavy chain [K10408]
- DNAH10 (135890592): dynein axonemal heavy chain [K10408]
- DNAL1 (135878435): dynein axonemal light chain 1 [K10411]
- 135877483: cytoplasmic dynein 1 heavy chain 1-like [K10413]
- 135877484: cytoplasmic dynein 1 heavy chain 1-like [K10413]
- 135877485: cytoplasmic dynein 1 heavy chain 1-like [K10413]
- 135877486: cytoplasmic dynein 1 heavy chain 1 [K10413]
- DYNC1I1 (135873410): dynein cytoplasmic 1 intermediate chain [K10415]
- DYNC1I2 (135885241): dynein cytoplasmic 1 intermediate chain [K10415]
- DYNLL1 (135890398): dynein light chain LC8-type [K10418]
- DYNLL2 (135890733): dynein light chain LC8-type [K10418]
- DYNLRB1 (135886656): dynein light chain roadblock-type [K10419]
- DYNLRB2 (135888859): dynein light chain roadblock-type [K10419]
- DYNLT3 (135876009): dynein light chain Tctex-type 1/3 [K10420]
- DYNLT1 (135876403): dynein light chain Tctex-type 1/3 [K10420]
- DCTN2 (135891675): dynactin 2 [K10424]
- 135880224: dynactin 3 [K10425]
- DCTN4 (135882062): dynactin 4 [K10426]
- DCTN5 (135884237): dynactin 5 [K10427]
- DCTN6 (135879217): dynactin 6 [K10428]
- TNNI2 (135878180): troponin I, fast skeletal muscle [K12043]
- TNNT2 (135877870): troponin T, cardiac muscle [K12045]
- ACTC1 (135877266): actin, alpha cardiac muscle [K12314]
- MYO10 (135873345): myosin X [K12559]
- 135885744: myosin X [K12559]
- MYL4 (135894471): myosin light chain 4 [K12750]
- MYL5 (135880268): myosin regulatory light chain 5 [K12753]
- MYL7 (135874284): myosin regulatory light chain 7 [K12754]
- MYL9 (135886637): myosin regulatory light chain 9 [K12755]
- MYL10 (135890822): myosin regulatory light chain 10 [K12756]
- MYL11 (135877061): fast skeletal myosin light chain 2 [K12758]
- HOOK3 (135880097): protein HOOK3 [K16536]
- ACTR1B (135874451): centractin [K16575]
- ACTR1A (135881293): centractin [K16575]
- ACTR10 (135877095): actin-related protein 10 [K16576]
- BICDL1 (135890507): BICD family-like cargo adapter [K16756]
- KIF23 (135885099): kinesin family member 23 [K17387]
- MYO16 (135891210): myosin XVI [K17481]
- KIF13A (135873480): kinesin family member 13 [K17914]
- KIF13B (135875624): kinesin family member 13 [K17914]
- KIF14 (135882780): kinesin family member 14 [K17915]
- KIF25 (135876825): kinesin family member 25 [K18627]
- KIF7 (135884650): kinesin family member 7 [K18806]
- KIF3B (135886609): kinesin family member 3B [K20196]
- KIF3C (135875987): kinesin family member 3C [K20197]
- MYO7B (135883274): myosin VIIb [K21868]
- 135877873: kinesin-like protein KIF21B [K24185]
- KIF21A (135895653): kinesin-like protein KIF21A [K24185]
- KIF27 (135880234): kinesin family member 27 [K24186]
- 135887905: myosin-1B isoform X1 [K24220]
- 135887907: myosin heavy chain, skeletal muscle, adult-like isoform X1 [K24220]
- DNAI3 (135882820): dynein axonemal intermediate chain 3 [K24722]
- DNAI4 (135882342): dynein axonemal intermediate chain 4 [K24723]
- KIFAP3 (135882665): kinesin-associated protein 3 [K25388]
- DYNLT5 (135883071): dynein light chain Tctex-type 5 [K25421]
- MYO19 (135890886): myosin XIX [K25838]
- 135884861: kinesin family member 19 [K26157]
